Pyridoxal 5'-phosphate salvage in Stieleria maiorica

Class: Cofactor metabolism. Proteins placed by automatic annotation (unreviewed entries).

Sub-pathway: pyridoxal 5'-phosphate from pyridoxine 5'-phosphate
Step 1 of 1: pyridoxal 5'-phosphate synthase (EC 1.4.3.5). Genes: pdxH_1 (Mal15_04150, A0A5B9MB32), pdxH_2 (Mal15_15140, A0A5B9MCX2)
  pyridoxine 5'-phosphate + O2 = pyridoxal 5'-phosphate + H2O2 [RHEA:15149]
  pyridoxamine 5'-phosphate + O2 + H2O = pyridoxal 5'-phosphate + H2O2 + NH4(+) [RHEA:15817]
